MapMan bin: Protein biosynthesis > cytosolic ribosome > small subunit (SSU) > SSU proteome > RPS16 component
Species: Ostreococcus lucimarinus
Database: MapMan bin assignment (Mercator4 X4, Ensembl Plants 39)
Identifier: 17.1.2.1.18
Parent bin: Protein biosynthesis > cytosolic ribosome > small subunit (SSU) > SSU proteome

Genes assigned to this bin (1):
- RPS16 (Ribosomal protein S16, component of cytosolic 80S ribosome and 40S small subunit)
